Sulfur metabolism in Culex quinquefasciatus
Subsystem of Path2Models BMID000000141277, a genome-scale metabolic model of Culex quinquefasciatus. It holds 6 reactions and 4 genes.
The model assigns no subsystems; reactions are grouped by the KEGG pathway of their KEGG reaction, so a group may be only a fragment of its pathway. Arrows are two-way because the pipeline did not curate directions.

1. ATP:adenylylsulfate 3'-phosphotransferase, EC 2.7.1.25
   H(+) + 3'-phosphoadenosine-5'-phosphosulfate + ADP <=> adenosine 5'-phosphosulfate + ATP  (intracellular)
   Genes: CpipJ_CPIJ006069 or CpipJ_CPIJ003326 or CpipJ_CPIJ003655

2. ATP:sulfate adenylyltransferase, EC 2.7.7.4
   H(+) + ATP + sulfate <=> diphosphate(3-) + adenosine 5'-phosphosulfate  (intracellular)
   Genes: CpipJ_CPIJ006069

3. 3'-Phospho-5'-adenylyl sulfate 3'-phosphohydrolase, EC 3.1.3.7
   H2O + 3'-phosphoadenosine-5'-phosphosulfate <=> adenosine 5'-phosphosulfate + phosphate  (intracellular)
   Genes: CpipJ_CPIJ003326 or CpipJ_CPIJ003655 or CpipJ_CPIJ006069

4. ADP:sulfate adenylyltransferase, EC 2.7.7.5
   H(+) + sulfate + ADP <=> adenosine 5'-phosphosulfate + phosphate  (intracellular)
   Genes: CpipJ_CPIJ006069

5. Adenylylsulfate sulfohydrolase, EC 3.6.2.1
   H2O + adenosine 5'-phosphosulfate <=> 2 H(+) + AMP + sulfate  (intracellular)
   Genes: CpipJ_CPIJ006069

6. Sulfite:oxygen oxidoreductase, EC 1.8.3.1
   H2O + dioxygen + HSO(3)(-) <=> H(+) + hydrogen peroxide + sulfate  (intracellular)
   Genes: CpipJ_CPIJ004455